Pathway: Pinene, camphor and geraniol degradation - Paracoccus denitrificans
KEGG pathway pde00907
Organism: Paracoccus denitrificans (Prokaryotes > Bacteria > Alphaproteobacteria > Paracoccus)
Genes are placed on KEGG's reference pathway by orthology. The organism may not use every step.
Class: Metabolism > Metabolism of terpenoids and polyketides

Reactions:
  3-Hydroxy-3-(4-methylpent-3-en-1-yl)glutaryl-CoA => 7-Methyl-3-oxo-6-octenoyl-CoA. 3-Hydroxy-3-(4-methylpent-3-en-1-yl)glutaryl-CoA <=> 7-Methyl-3-oxo-6-octenoyl-CoA + Acetate (R08090, EC 4.1.3.4). Catalysed by hydroxymethylglutaryl-CoA lyase: Pden_3641, Pden_4878.
  7-Methyl-3-oxo-6-octenoyl-CoA => 5-Methylhex-4-enoyl-CoA. 7-Methyl-3-oxo-6-octenoyl-CoA + CoA <=> 5-Methylhex-4-enoyl-CoA + Acetyl-CoA (R08091, EC 2.3.1.16). Catalysed by acetyl-CoA acyltransferase: Pden_3226.
  (2E)-5-Methylhexa-2,4-dienoyl-CoA => 3-Hydroxy-5-methylhex-4-enoyl-CoA. (2E)-5-Methylhexa-2,4-dienoyl-CoA + H2O <=> 3-Hydroxy-5-methylhex-4-enoyl-CoA (R08093, EC 4.2.1.17). Catalysed by 3-hydroxyacyl-CoA dehydrogenase / enoyl-CoA hydratase / 3-hydroxybutyryl-CoA epimerase: Pden_2871.
  3-Hydroxy-5-methylhex-4-enoyl-CoA => 5-Methyl-3-oxo-4-hexenoyl-CoA. 3-Hydroxy-5-methylhex-4-enoyl-CoA + NAD+ <=> 5-Methyl-3-oxo-4-hexenoyl-CoA + NADH + H+ (R08094, EC 1.1.1.35). Catalysed by 3-hydroxyacyl-CoA dehydrogenase / enoyl-CoA hydratase / 3-hydroxybutyryl-CoA epimerase: Pden_2871.
  5-Methyl-3-oxo-4-hexenoyl-CoA => 3-Methylcrotonyl-CoA. 5-Methyl-3-oxo-4-hexenoyl-CoA + CoA <=> 3-Methylcrotonyl-CoA + Acetyl-CoA (R08095, EC 2.3.1.16). Catalysed by acetyl-CoA acyltransferase: Pden_3226.
  cis-2-Methyl-5-isopropylhexa-2,5-dienoyl-CoA => 3-Hydroxy-2,6-dimethyl-5-methylene-heptanoyl-CoA. cis-2-Methyl-5-isopropylhexa-2,5-dienoyl-CoA + H2O <=> 3-Hydroxy-2,6-dimethyl-5-methylene-heptanoyl-CoA (R06411, EC 4.2.1.17). Catalysed by 3-hydroxyacyl-CoA dehydrogenase / enoyl-CoA hydratase / 3-hydroxybutyryl-CoA epimerase: Pden_2871.
  trans-2-Methyl-5-isopropylhexa-2,5-dienoyl-CoA => 3-Hydroxy-2,6-dimethyl-5-methylene-heptanoyl-CoA. trans-2-Methyl-5-isopropylhexa-2,5-dienoyl-CoA + H2O <=> 3-Hydroxy-2,6-dimethyl-5-methylene-heptanoyl-CoA (R06412, EC 4.2.1.17). Catalysed by 3-hydroxyacyl-CoA dehydrogenase / enoyl-CoA hydratase / 3-hydroxybutyryl-CoA epimerase: Pden_2871.
